# Ribosome - Paraoerskovia sediminicola
KEGG pathway psek03010
Organism: Paraoerskovia sediminicola (Prokaryotes > Bacteria > Actinomycetota > Paraoerskovia)
Projected from a reference pathway through KEGG orthologs, so not all of it need apply to this organism.
Class: Genetic Information Processing > Translation

Genes:
- rpsA (GCM125_28490): 30S ribosomal protein S1 [K02945]
- rpsB (GCM125_32350): 30S ribosomal protein S2 [K02967]
- rpsC (GCM125_04960): 30S ribosomal protein S3 [K02982]
- rpsD (GCM125_28000): 30S ribosomal protein S4 [K02986]
- GCM125_04840: hypothetical protein [K02988]
- rpsF (GCM125_13260): 30S ribosomal protein S6 [K02990]
- rpsG (GCM125_05060): 30S ribosomal protein S7 [K02992]
- rpsH (GCM125_04880): 30S ribosomal protein S8 [K02994]
- rpsI (GCM125_04660): 30S ribosomal protein S9 [K02996]
- rpsJ (GCM125_05030): 30S ribosomal protein S10 [K02946]
- GCM125_04750: hypothetical protein [K02948]
- GCM125_04760: hypothetical protein [K02948]
- rpsL (GCM125_05070): 30S ribosomal protein S12 [K02950]
- rpsM (GCM125_04770): 30S ribosomal protein S13 [K02952]
- rpsZ (GCM125_04890): 30S ribosomal protein S14 type Z [K02954]
- rpsO (GCM125_32080): 30S ribosomal protein S15 [K02956]
- GCM125_32480: hypothetical protein [K02959]
- rpsQ (GCM125_04930): 30S ribosomal protein S17 [K02961]
- rpsR (GCM125_13240): 30S ribosomal protein S18 [K02963]
- rpsS (GCM125_04980): 30S ribosomal protein S19 [K02965]
- rpsT (GCM125_24880): 30S ribosomal protein S20 [K02968]
- rplA (GCM125_05170): 50S ribosomal protein L1 [K02863]
- rplB (GCM125_04990): 50S ribosomal protein L2 [K02886]
- rplC (GCM125_05020): 50S ribosomal protein L3 [K02906]
- GCM125_05010: hypothetical protein [K02926]
- rplE (GCM125_04900): 50S ribosomal protein L5 [K02931]
- rplF (GCM125_04870): 50S ribosomal protein L6 [K02933]
- rplL (GCM125_05110): 50S ribosomal protein L7/L12 [K02935]
- rplI (GCM125_13230): 50S ribosomal protein L9 [K02939]
- GCM125_05120: hypothetical protein [K02864]
- rplK (GCM125_05180): 50S ribosomal protein L11 [K02867]
- rplM (GCM125_04670): 50S ribosomal protein L13 [K02871]
- rplN (GCM125_04920): 50S ribosomal protein L14 [K02874]
- GCM125_04820: hypothetical protein [K02876]
- rplP (GCM125_04950): 50S ribosomal protein L16 [K02878]
- rplQ (GCM125_04730): 50S ribosomal protein L17 [K02879]
- rplR (GCM125_04860): 50S ribosomal protein L18 [K02881]
- rplS (GCM125_32440): 50S ribosomal protein L19 [K02884]
- rplT (GCM125_31010): 50S ribosomal protein L20 [K02887]
- rplU (GCM125_24190): 50S ribosomal protein L21 [K02888]
- rplV (GCM125_04970): 50S ribosomal protein L22 [K02890]
- rplW (GCM125_05000): 50S ribosomal protein L23 [K02892]
- rplX (GCM125_04910): 50S ribosomal protein L24 [K02895]
- rplY (GCM125_20300): 50S ribosomal protein L25 [K02897]
- rpmA (GCM125_24200): 50S ribosomal protein L27 [K02899]
- rpmB1 (GCM125_23990): 50S ribosomal protein L28-1 [K02902]
- rpmC (GCM125_04940): 50S ribosomal protein L29 [K02904]
- rpmD (GCM125_04830): 50S ribosomal protein L30 [K02907]
- rpmE (GCM125_22520): 50S ribosomal protein L31 [K02909]
- rpmF (GCM125_24080): 50S ribosomal protein L32 [K02911]
- rpmG (GCM125_05360): 50S ribosomal protein L33 [K02913]
- rpmI (GCM125_31020): 50S ribosomal protein L35 [K02916]
- GCM125_r00010: 16S ribosomal RNA [K01977]
- GCM125_r00080: 23S ribosomal RNA [K01980]
- GCM125_r00030: 5S ribosomal RNA [K01985]
